Organism: Paraburkholderia fungorum. Proteins placed by automatic annotation (unreviewed entries).

Member: phenylacetate--CoA ligase (EC 6.2.1.30). Genes: SAMN05443245_3130 (A0A1H1EI25)
  2-phenylacetate + ATP + CoA = phenylacetyl-CoA + AMP + diphosphate [RHEA:20956]

Pathway: phenylacetate degradation (aromatic compound metabolism) in Paraburkholderia fungorum.
